Coenzyme metabolism > iron-sulfur cluster assembly machinery > cytosolic CIA system
Solanum lycopersicum, MapMan bin assignment (PLAZA 5.0)

Identifier: 7.11.3
Parent bin: Coenzyme metabolism > iron-sulfur cluster assembly machinery
Child terms with annotated genes: Coenzyme metabolism > iron-sulfur cluster assembly machinery > cytosolic CIA system > assembly phase (4); Coenzyme metabolism > iron-sulfur cluster assembly machinery > cytosolic CIA system > transfer phase (7)

Coenzyme metabolism > iron-sulfur cluster assembly machinery > cytosolic CIA system > assembly phase (4):
LOC101249537, LOC101259472, LOC101246585, LOC101253469

Coenzyme metabolism > iron-sulfur cluster assembly machinery > cytosolic CIA system > transfer phase (7):
- LOC101244212 (cytosolic Fe-S cluster assembly factor nar1)
- LOC101259141 (MMS19 nucleotide excision repair protein homolog)
- LOC101262559 (protein CIA1)
- LOC101267335 (protein AE7)
- Solyc03g034050.3
- Solyc06g083060.4
- Solyc09g009410.3
